Pyrimidine metabolism in Andreesenia angusta DSM 1989
Subsystem of EMBL GEMs Andreesenia angusta DSM 1989, a genome-scale metabolic model of Andreesenia angusta DSM 1989. It holds 3 reactions and 3 genes.
The model file names no subsystems; reactions are grouped by the subsystem or pathway that their identifiers have in BiGG, VMH, KEGG or MetaCyc, so a group may be only a fragment of its pathway.

1. DCMP deaminase, EC 3.5.4.12
   DCMP + H+ + H2O <-> DUMP + Ammonium  (cytosol)
   Genes: WP_071063591.1

2. Pyrimidine-nucleoside phosphorylase (cytosine), EC 2.4.2.2
   Cytosine + Alpha-D-Ribose 1-phosphate -> Cytidine + Phosphate  (cytosol)
   Genes: WP_071061841.1

3. Uridine kinase (ITP:Uridine), EC 2.7.1.48
   ITP + Uridine -> H+ + IDP + UMP  (cytosol)
   Genes: WP_084655809.1

Genes: WP_071063591.1, WP_071061841.1, WP_084655809.1